L-proline biosynthesis in Candidatus Tokpelaia hoelldobleri

Class: Amino-acid biosynthesis. Proteins placed by automatic annotation (unreviewed entries).

Sub-pathway: L-glutamate 5-semialdehyde from L-glutamate
Step 1 of 2: glutamate 5-kinase (EC 2.7.2.11). Genes: proB (BHV28_11260, A0A1U9JVB4)
  L-glutamate + ATP = L-glutamyl 5-phosphate + ADP [RHEA:14877]
Step 2 of 2: glutamate-5-semialdehyde dehydrogenase (EC 1.2.1.41). Genes: proA (BHV28_11250, A0A1U9JVC6)
  L-glutamate 5-semialdehyde + phosphate + NADP(+) = L-glutamyl 5-phosphate + NADPH + H(+) [RHEA:19541]
